DNA replication in Streptomyces colonosanans

Class: Genetic information processing. Proteins placed by automatic annotation (unreviewed entries).

Member: ribonucleoside-diphosphate reductase (EC 1.17.4.1). Genes: BIV24_24550 (A0A1S2P1C3), BIV24_24545 (A0A1S2P1G8)
  a 2'-deoxyribonucleoside 5'-diphosphate + [thioredoxin]-disulfide + H2O = a ribonucleoside 5'-diphosphate + [thioredoxin]-dithiol [RHEA:23252]
